L-methionine biosynthesis via de novo pathway in Enterococcus faecalis V583

Class: Amino-acid biosynthesis. Proteins placed by automatic annotation (unreviewed entries).

Sub-pathway: L-homoserine from L-aspartate
Step 1 of 3: aspartate kinase (EC 2.7.2.4). Genes: EF_0368 (Q838R7)
  L-aspartate + ATP = 4-phospho-L-aspartate + ADP [RHEA:23776]
Step 2 of 3: aspartate-semialdehyde dehydrogenase (EC 1.2.1.11). Genes: asd (EF_1183, Q836D2)
  L-aspartate 4-semialdehyde + phosphate + NADP(+) = 4-phospho-L-aspartate + NADPH + H(+) [RHEA:24284]
Step 3 of 3: homoserine dehydrogenase (EC 1.1.1.3). Genes: hom (EF_2422, Q831S8)
  L-homoserine + NADP(+) = L-aspartate 4-semialdehyde + NADPH + H(+) [RHEA:15761]
